One subsystem of EMBL GEMs Mycobacterium parmense DSM 44553, a genome-scale metabolic model of Mycobacterium parmense DSM 44553: 3 reactions and 5 genes.
The model file names no subsystems; reactions are grouped by the subsystem or pathway that their identifiers have in BiGG, VMH, KEGG or MetaCyc, so a group may be only a fragment of its pathway.

- L-Alanine + H2O + NAD+ -> H+ + NADH + Ammonium + Pyruvate in the cytosol. L-alanine dehydrogenase (EC 1.4.1.1), encoded by WP_085267408.1.
- Glyceraldehyde 3-phosphate + L-Glutamine + Alpha-D-Ribose 5-phosphate -> L-Glutamate + H+ + 3 H2O + Phosphate + Pyridoxal 5'-phosphate in the cytosol. Pyridoxal-5-phosphate synthase, encoded by WP_085268089.1 and WP_085268091.1.
- N2-Acetyl-L-ornithine + L-Glutamate <-> N-Acetyl-L-glutamate + Ornithine in the cytosol. Ornithine transacetylase (EC 2.3.1.35), encoded by WP_085270627.1 or WP_085271632.1.

Genes: WP_085267408.1, WP_085270627.1, WP_085271632.1, WP_085268089.1, WP_085268091.1

Subsystem: Amino Acid Metabolism